Organism: Ornithinibacillus halophilus. Proteins placed by automatic annotation (unreviewed entries).

Sub-pathway: (S)-malate from fumarate
Step 1 of 1: fumarate hydratase (EC 4.2.1.2). Genes: fumC (SAMN05216225_10816, A0A1M5NKI1)
  (S)-malate = fumarate + H2O [RHEA:12460]

Sub-pathway: oxaloacetate from (S)-malate (quinone route)
Step 1 of 1: malate dehydrogenase (quinone) (EC 1.1.5.4). Genes: mqo (SAMN05216225_103416, A0A1M5JXS5)
  (S)-malate + a quinone = a quinol + oxaloacetate [RHEA:46012]

Sub-pathway: isocitrate from oxaloacetate
Step 1 of 2: citrate synthase (unknown stereospecificity) (EC 2.3.3.16); citrate (Si)-synthase (EC 2.3.3.1). Genes: SAMN05216225_1001270 (A0A1M5CJ16), SAMN05216225_10058 (A0A1M5EGF4)
  oxaloacetate + acetyl-CoA + H2O = citrate + CoA + H(+) [RHEA:16845]
Step 2 of 2: aconitate hydratase (EC 4.2.1.3). Genes: SAMN05216225_1001244 (A0A1M5CH70), SAMN05216225_104017 (A0A1M5KPN6)
  citrate = D-threo-isocitrate [RHEA:10336]

Sub-pathway: succinate from succinyl-CoA (ligase route)
Step 1 of 1: succinate--CoA ligase (ADP-forming) (EC 6.2.1.5); succinate--CoA ligase (GDP-forming) (EC 6.2.1.4). Genes: sucC (SAMN05216225_1001127, A0A1M5C9D2), sucD (SAMN05216225_1001128, A0A1M5C9Y9)
  succinate + ATP + CoA = succinyl-CoA + ADP + phosphate [RHEA:17661]
  GTP + succinate + CoA = succinyl-CoA + GDP + phosphate [RHEA:22120]

Pathway: tricarboxylic acid cycle (carbohydrate metabolism) in Ornithinibacillus halophilus.
